# DUSP4
Organism: Homo sapiens
Evidence: text mining, prediction, high-throughput screens or automatic expansion of pathway diagrams; not curated as such by hand
Identifier: Q13115
Protein name: Dual specificity protein phosphatase 4

Text-mined or predicted regulation:
ESR1 (Estrogen receptor) regulates transcription of DUSP4 [HTRIdb, PAZAR, DoRothEA confidence D; PMID 18414489]
FOXA1 (Hepatocyte nuclear factor 3-alpha) regulates transcription of DUSP4 [PAZAR, DoRothEA confidence D; PMID 21572391]
Transcription factors without a cited paper, each regulates transcription of DUSP4: BCL11A, FLI1, FOXP2, KDM5B, MBD1, PAX5, PBX3, SP4, TCF7L2, ZNF207, ZNF766 [ReMap, DoRothEA confidence D]; CEBPA [ARACNe-GTEx, PAZAR, DoRothEA confidence D]; CTCF, E2F4, ETS1, FOS, FOXP1, GATA2, GATA3, MITF, PRDM14, SPI1, STAT1, TAL1, TFAP2C [PAZAR, DoRothEA confidence D]; SUZ12, TCF4 [ENCODE-proximal]